L-proline biosynthesis in Psychrobacter immobilis

Class: Amino-acid biosynthesis. Proteins placed by automatic annotation (unreviewed entries).

Sub-pathway: L-glutamate 5-semialdehyde from L-glutamate
Step 1 of 2: glutamate 5-kinase (EC 2.7.2.11). Genes: proB (C8D84_103236, A0A2V2A7G0)
  L-glutamate + ATP = L-glutamyl 5-phosphate + ADP [RHEA:14877]
Step 2 of 2: glutamate-5-semialdehyde dehydrogenase (EC 1.2.1.41). Genes: proA (C8D84_1294, A0A2V1ZKB8)
  L-glutamate 5-semialdehyde + phosphate + NADP(+) = L-glutamyl 5-phosphate + NADPH + H(+) [RHEA:19541]

Sub-pathway: L-proline from L-glutamate 5-semialdehyde
Step 1 of 1: pyrroline-5-carboxylate reductase (EC 1.5.1.2). Genes: proC (C8D84_1077, A0A2V2A7Q8)
  L-proline + NAD(+) = (S)-1-pyrroline-5-carboxylate + NADH + 2 H(+) [RHEA:14105]
  L-proline + NADP(+) = (S)-1-pyrroline-5-carboxylate + NADPH + 2 H(+) [RHEA:14109]
